Organism: Sphingomonas panacis. Proteins placed by automatic annotation (unreviewed entries).

Member: glutathione gamma-glutamate hydrolase (EC 3.4.19.13); gamma-glutamyltransferase (EC 2.3.2.2). Genes: AWL63_02345 (A0A1B3Z6E0)
  glutathione + H2O = L-cysteinylglycine + L-glutamate [RHEA:28807]
  an S-substituted glutathione + H2O = an S-substituted L-cysteinylglycine + L-glutamate [RHEA:59468]
  an N-terminal (5-L-glutamyl)-[peptide] + an alpha-amino acid = 5-L-glutamyl amino acid + an N-terminal L-alpha-aminoacyl-[peptide] [RHEA:23904]

Pathway: glutathione metabolism (sulfur metabolism) in Sphingomonas panacis.
